One subsystem of Gut microbiome atlas model msp_0094, a genome-scale metabolic model of unclassified Roseburia (metagenomic species pangenome msp_0094): 6 reactions.
The model file names no subsystems; reactions are grouped by the subsystem or pathway that their identifiers have in BiGG, VMH, KEGG or MetaCyc, so a group may be only a fragment of its pathway.

reaction | equation | compartment | EC | gene rule | PMID
beta-D-Galactosyl-1,4-beta-D-glucosylceramide galactohydrolase | H2O + LacCer -> beta D-Galactose + Glucocerebroside | cytosol | 3.2.1.23 | - | -
D-Glucosyl-N-acylsphingosine glucohydrolase | H2O + Glucocerebroside -> D-Glucose + Ceramide | cytosol | 3.2.1.45 | - | -
Acylneuraminyl hydrolase | H2O + GM4 -> Neu5Ac + Cerebroside | cytosol | 3.2.1.18 | - | -
Sulfatide sulfohydrolase | H2O + Sulfatide -> Sulfate + H+ + Cerebroside | cytosol | 3.1.6.1, 3.1.6.8 | - | -
beta-D-Galactosyl-1,4-beta-D-glucosylceramide galactohydrolase | H2O + LacCer -> Galactose + Glucocerebroside | cytosol | 3.2.1.23 | - | -
Digalactosylceramide galactohydrolase | H2O + Digalactosylceramide -> Galactose + Cerebroside | cytosol | 3.2.1.22 | - | -

Subsystem: Sphingolipid metabolism